Pathway: Inositol phosphate metabolism - Candidatus Endoriftia persephonae
KEGG pathway eps00562
Organism: Candidatus Endoriftia persephonae (Prokaryotes > Bacteria > other Gammaproteobacteria > Endoriftia)
Projected from a reference pathway through KEGG orthologs, so not all of it need apply to this organism.
Only part of this genome's gene assignments is listed here.
Class: Metabolism > Carbohydrate metabolism

[Reactions]
Glycerone phosphate => D-Glyceraldehyde 3-phosphate. D-Glyceraldehyde 3-phosphate <=> Glycerone phosphate (R01015, EC 5.3.1.1). Catalysed by triosephosphate isomerase (TIM): tpiA (L0Y14_04985).
